Hexose metabolism in Azospirillum cavernae

Class: Carbohydrate metabolism. Proteins placed by automatic annotation (unreviewed entries).

Member: aldose 1-epimerase (EC 5.1.3.3). Genes: D3877_24810 (A0A418VQ23), D3877_21965 (A0A418VSK6)
  alpha-D-glucose = beta-D-glucose [RHEA:10264]
